Integrin signaling - Malassezia globosa
KEGG pathway mgl04518
Organism: Malassezia globosa (Eukaryotes > Fungi > Basidiomycetes > Malasseziomycetes)
Genes are placed on KEGG's reference pathway by orthology. The organism may not use every step.

## Genes
  MGL_4132: hypothetical protein [K05760]
  MGL_1797: hypothetical protein [K04392]
  MGL_0548: hypothetical protein [K04393]
  MGL_1055: hypothetical protein [K03083; EC 2.7.11.26]
  MGL_2920: hypothetical protein [K07203; EC 2.7.11.1]
